Pathway: Monobactam biosynthesis - Spiribacter roseus
KEGG pathway sros00261
Organism: Spiribacter roseus (Prokaryotes > Bacteria > other Gammaproteobacteria > Spiribacter)
Derived from the reference map by orthology, which does not show that the pathway is active here.
Class: Metabolism > Biosynthesis of other secondary metabolites

[Reactions]
* L-Aspartate => 4-Phospho-L-aspartate. ATP + L-Aspartate <=> ADP + 4-Phospho-L-aspartate (R00480, EC 2.7.2.4). Catalysed by aspartate kinase: BBH56_03430.
* Sulfate => Adenylyl sulfate. ATP + Sulfate <=> Diphosphate + Adenylyl sulfate (R00529, EC 2.7.7.4). Catalysed by sulfate adenylyltransferase: BBH56_07365.
* Pyruvate + L-Aspartate 4-semialdehyde => (2S,4S)-4-Hydroxy-2,3,4,5-tetrahydrodipicolinate. L-Aspartate 4-semialdehyde + Pyruvate <=> (2S,4S)-4-Hydroxy-2,3,4,5-tetrahydrodipicolinate + H2O (R10147, EC 4.3.3.7). Catalysed by 4-hydroxy-tetrahydrodipicolinate synthase: BBH56_01325.
* (2S,4S)-4-Hydroxy-2,3,4,5-tetrahydrodipicolinate => 2,3,4,5-Tetrahydrodipicolinate. 2,3,4,5-Tetrahydrodipicolinate + NAD+ + H2O <=> (2S,4S)-4-Hydroxy-2,3,4,5-tetrahydrodipicolinate + NADH + H+ (R04198, EC 1.17.1.8). Catalysed by 4-hydroxy-tetrahydrodipicolinate reductase: BBH56_04390.
* (2S,4S)-4-Hydroxy-2,3,4,5-tetrahydrodipicolinate => 2,3,4,5-Tetrahydrodipicolinate. 2,3,4,5-Tetrahydrodipicolinate + NADP+ + H2O <=> (2S,4S)-4-Hydroxy-2,3,4,5-tetrahydrodipicolinate + NADPH + H+ (R04199, EC 1.17.1.8). Catalysed by 4-hydroxy-tetrahydrodipicolinate reductase: BBH56_04390.

[Other genes on the map]
* BBH56_06485: aspartate-semialdehyde dehydrogenase [K00133; EC 1.2.1.11]
